Pathway: Starch and sucrose metabolism - Tahibacter amnicola
KEGG pathway tamn00500
Organism: Tahibacter amnicola (Prokaryotes > Bacteria > other Gammaproteobacteria > Tahibacter)
Derived from the reference map by orthology, which does not show that the pathway is active here.
Class: Metabolism > Carbohydrate metabolism

[Reactions]
* D-Glucose 1-phosphate => UDP-glucose. UTP + D-Glucose 1-phosphate <=> Diphosphate + UDP-glucose (R00289, EC 2.7.7.9). Catalysed by UTP--glucose-1-phosphate uridylyltransferase: galU (N4264_17955).
* D-Glucose 1-phosphate <=> D-Glucose 6-phosphate (R08639, EC 5.4.2.2). Catalysed by phosphomannomutase / phosphoglucomutase: N4264_00965.
* D-Glucose => D-Glucose 6-phosphate. ATP + D-Glucose <=> ADP + D-Glucose 6-phosphate (R00299, EC 2.7.1.2). Catalysed by glucokinase: glk (N4264_00230), glk (N4264_04810).
* D-Glucose 6-phosphate <=> D-Fructose 6-phosphate (R00771, EC 5.3.1.9). Catalysed by glucose-6-phosphate isomerase: pgi (N4264_19430).
* UDP-glucose + D-Glucose 6-phosphate => alpha,alpha'-Trehalose 6-phosphate. UDP-glucose + alpha-D-Glucose 6-phosphate <=> UDP + alpha,alpha'-Trehalose 6-phosphate (R02737, EC 2.4.1.15). Catalysed by trehalose 6-phosphate synthase: otsA (N4264_17485).
* alpha,alpha'-Trehalose 6-phosphate => alpha,alpha-Trehalose. alpha,alpha'-Trehalose 6-phosphate + H2O <=> alpha,alpha-Trehalose + Orthophosphate (R02778, EC 3.1.3.12). Catalysed by trehalose 6-phosphate phosphatase: otsB (N4264_17475).
* Cellulose => Cellodextrin. Cellulose + H2O <=> Cellulose + Cellodextrin (R11307, EC 3.2.1.4). Catalysed by endoglucanase: N4264_11655.
* Cellodextrin <=> Cellobiose (R11308, EC 3.2.1.4). Catalysed by endoglucanase: N4264_11655.
* Starch <=> Dextrin + Maltose (R02112, EC 3.2.1.1). Catalysed by alpha-amylase: N4264_00225.
* Maltose => D-Glucose. Maltose + H2O <=> 2 D-Glucose (R00028, EC 3.2.1.20). Catalysed by alpha-glucosidase: N4264_00260.
* Maltodextrin => Maltose. Maltodextrin + H2O <=> Maltose (R11262, EC 3.2.1.1). Catalysed by alpha-amylase: N4264_00225.
* Sucrose => D-Glucose + D-Fructose. Sucrose + H2O <=> D-Fructose + D-Glucose (R00801, EC 3.2.1.20). Catalysed by alpha-glucosidase: N4264_00260.
* D-Fructose => D-Fructose 6-phosphate. ATP + D-Fructose <=> ADP + D-Fructose 6-phosphate (R00760, EC 2.7.1.4). Catalysed by fructokinase: N4264_12595.
